ADP-L-glycero-beta-D-manno-heptose Biosynthesis (PW686412)

Organism: Weissella cibaria KACC 11862
Category: Metabolic
Propagated by homology from PW002095

Compounds and other labels in the diagram:
Adenosine diphosphate; Adenosine triphosphate; ADP-D-Glycero-D-manno-heptose; ADP-L-glycero-β-D-manno-heptose; D-glycero-D-manno-heptose 7-phosphate; D-glycero-β-D-manno-heptose 1,7-bisphosphate; D-glycero-β-D-manno-heptose 1-phosphate; D-Sedoheptulose 7-phosphate; diphosphate; Hydrogen Ion; Lipopolysaccharide; Phosphate; Water

Summary:
ADP-L-glycero-β-D-manno-heptose is a precursor for the inner core lipopolysaccharide (LPS), which is the outer membrane of Gram-negative bacteria. LPS is consisted of lipid A, a core oligosaccharide, and an O-specific polysaccharide (O antigen). This biosynthesis pathway starts with catalyzation of D-sedoheptulose 7-phosphate that produced from pentose phosphate pathway to form D-glycero-D-manno-heptose 7-phosphate by lysophospholipid acyltransferase. D-glycero-D-manno-heptose 7-phosphate later undergoes catalyze to form D-glycero-β-D-manno-heptose 1,7-bisphosphate by fused heptose 7-phosphate kinase (also known as heptose 1-phosphate adenyltransferase) that powered by ATP. D-glycero-β-D-manno-heptose 1,7-bisphosphate will go through hydrolysis by D,D-heptose 1,7-bisphosphate phosphatase to form D-glycero-β-D-manno-heptose 1-phosphate and a phosphate. D-glycero-β-D-manno-heptose 1-phosphate will form ADP-D-Glycero-D-manno-heptose and diphosphate, and eventually ADP-D-Glycero-D-manno-heptose will be biotransformed to ADP-L-glycero-β-D-manno-heptose as the end product of this pathway by ADP-L-glycero-D-mannoheptose-6-epimerase.